Streptomycin biosynthesis - Planococcus antarcticus
KEGG pathway pana00521
Organism: Planococcus antarcticus (Prokaryotes > Bacteria > Bacilli > Planococcus)
Derived from the reference map by orthology, which does not show that the pathway is active here.
Class: Metabolism > Biosynthesis of other secondary metabolites

dTDP-L-Rha biosynthesis, Glc-1P => dTDP-L-Rha (module M00793, partly present)
1. D-Glucose 1-phosphate => dTDP-glucose. dTTP + D-Glucose 1-phosphate <=> Diphosphate + dTDP-glucose (R02328, EC 2.7.7.24). Catalysed by glucose-1-phosphate thymidylyltransferase: BBH88_07635.
2. dTDP-glucose => dTDP-4-oxo-6-deoxy-D-glucose. dTDP-glucose <=> dTDP-4-oxo-6-deoxy-D-glucose + H2O (R06513, EC 4.2.1.46). Catalysed by dTDP-glucose 4,6-dehydratase: BBH88_07190.
3. dTDP-4-oxo-6-deoxy-D-glucose => dTDP-4-dehydro-beta-L-rhamnose. Reaction R06514. No gene is listed for this step.
4. dTDP-4-dehydro-beta-L-rhamnose => dTDP-L-rhamnose. Reaction R02777. No gene is listed for this step.

Further reactions
- D-Glucose 1-phosphate <=> D-Glucose 6-phosphate (R08639, EC 5.4.2.2). Catalysed by phosphoglucomutase: BBH88_15965.
- 1D-myo-Inositol 3-phosphate => myo-Inositol. 1D-myo-Inositol 3-phosphate + H2O <=> myo-Inositol + Orthophosphate (R01187, EC 3.1.3.25). Catalysed by myo-inositol-1(or 4)-monophosphatase: BBH88_08990.
- D-Glucose => D-Glucose 6-phosphate. ATP + D-Glucose <=> ADP + D-Glucose 6-phosphate (R00299, EC 2.7.1.2). Catalysed by glucokinase: BBH88_18025, BBH88_18050.

Other genes on the map
- BBH88_07640: dTDP-glucose 4,6-dehydratase
